Organism: Quercus lobata
Source: MapMan bin assignment (PLAZA 5.0)

Genes assigned to this bin (2):
- LOC115978882 (alpha-1,4 glucan phosphorylase L-2 isozyme, chloroplastic/amyloplastic-like)
- LOC115975593 (Glycosyl transferase, family 35)

MapMan bin: Carbohydrate metabolism > starch metabolism > degradation > hydrolysis and phosphorolysis > plastidial alpha-glucan phosphorylase
Identifier: 3.2.3.3.4
Parent bin: Carbohydrate metabolism > starch metabolism > degradation > hydrolysis and phosphorolysis
